Pyruvate oxidation in Crinalium epipsammum PCC 9333

Genome GCF_000317495.1 (Cyanobacteriota); 3 of 10 orthologous groups present.

- AcoB, Pyruvate/2-oxoglutarate/acetoin dehydrogenase complex, dehydrogenase (E1) component, beta subunit (COG0022; EC 1.2.4.1): CRI9333_RS06820 (WP_015202431.1, 327 aa)
  N(6)-[(R)-lipoyl]-L-lysyl-[protein] + pyruvate + H(+) = N(6)-[(R)-S(8)-acetyldihydrolipoyl]-L-lysyl-[protein] + CO2
- AceF, Pyruvate/2-oxoglutarate dehydrogenase complex, dihydrolipoamide acyltransferase (E2) component (COG0508; EC 2.3.1.12): CRI9333_RS20805 (WP_015205127.1, 438 aa)
  N(6)-[(R)-dihydrolipoyl]-L-lysyl-[protein] + acetyl-CoA = N(6)-[(R)-S(8)-acetyldihydrolipoyl]-L-lysyl-[protein] + CoA
- AcoA, TPP-dependent pyruvate or acetoin dehydrogenase subunit alpha (COG1071; EC 1.2.4.1): CRI9333_RS00065 (WP_015201162.1, 344 aa)
  N(6)-[(R)-lipoyl]-L-lysyl-[protein] + pyruvate + H(+) = N(6)-[(R)-S(8)-acetyldihydrolipoyl]-L-lysyl-[protein] + CO2
Not found in this genome: PorA (COG0674), PorB (COG1013), PorG (COG1014), PorD (COG1144), PflD (COG1882), AceE (COG2609), PDC1 (COG3961)
